EMBL GEMs Halobacillus hunanensis Marseille P3457, a genome-scale metabolic model of Halobacillus hunanensis Marseille P3457: subsystems with one or two reactions
The model file names no subsystems; reactions are grouped by the subsystem or pathway that their identifiers have in BiGG, VMH, KEGG or MetaCyc, so a group may be only a fragment of its pathway.

1. 2 succinyl 6 hydroxy 2 4 cyclohexadiene 1 carboxylate synthase, EC 2.2.1.9, 2.5.1.64, 4.1.1.71
   2-Oxoglutarate + H+ + Isochorismate => 2-Succinyl-6-hydroxy-2,4-cyclohexadiene-1-carboxylate + CO2 + Pyruvate  (cytosol)
   Genes: WP_079526850.1
Subsystem: Ubiquinone and other terpenoid-quinone biosynthesis

1. 3-oxoadipyl-CoA thiolase, EC 2.3.1.174
   CoA + 3-Oxoadipyl-CoA => Acetyl-CoA + Succinyl-CoA  (cytosol)
   Genes: WP_079525786.1 or WP_079528076.1 or WP_079529451.1
Subsystem: Benzoate degradation

1. 4-Aminobutyraldehyde:NAD+ oxidoreductase, EC 1.2.1.3
   4-Aminobutanal + H2O + NADP+ => 4-Aminobutanoate + 2 H+ + NADPH  (cytosol)
   Genes: WP_079528686.1
Subsystem: Urea cycle and metabolism of amino groups

1. Acetyl-CoA synthase (propionate), EC 6.2.1.17
   ATP + CoA + Propionate (n-C3:0) => AMP + Propanoyl-CoA + Diphosphate  (cytosol)
   Genes: WP_079529079.1 or WP_079530025.1
2. Propionyl-CoA carboxylase, EC 6.4.1.3
   ATP + Bicarbonate + Propanoyl-CoA => ADP + H+ + (S)-Methylmalonyl-CoA + Phosphate  (cytosol)
   Genes: WP_079530024.1 or WP_079530213.1 or (WP_079530021.1 and WP_079530213.1)
Subsystem: Propanoate metabolism

1. Acetoin dehydrogenase
   CoA + NAD+ + R Acetoin => Acetaldehyde + Acetyl-CoA + H+ + NADH  (cytosol)
   Genes: WP_079530539.1 and WP_079530540.1 and WP_079530541.1
Subsystem: Alternate Carbon, Butanediol Metabolism

1. Acylphosphatase (2), EC 3.6.1.7
   Acetyl phosphate + H2O => Acetate + H+ + Phosphate  (cytosol)
   Genes: WP_079530062.1
Subsystem: Pyruvate Met

1. Adenylate kinase (d form)
   DAMP + DATP <=> 2 DADP  (cytosol)
   Genes: WP_079525167.1
2. Sulfate adenylyltransferase, EC 2.7.7.4
   ATP + H+ + Sulfate => Adenosine 5'-phosphosulfate + Diphosphate  (cytosol)
   Genes: WP_079530444.1
Subsystem: Nucleotides

1. 4 amino 5 hydroxymethyl 2 methylpyrimidine synthetase
   5-amino-1-(5-phospho-D-ribosyl)imidazole + 2 H+ => 4-Amino-5-hydroxymethyl-2-methylpyrimidine + Glycolaldehyde + Phosphate  (cytosol)
2. Thiaminase, EC 3.5.99.2
   H2O + Thiamin => 4-Amino-5-hydroxymethyl-2-methylpyrimidine + 4-Methyl-5-(2-hydroxyethyl)-thiazole + H+  (cytosol)
   Genes: WP_079526223.1 or WP_079528878.1
Subsystem: Thiamine metabolism

1. Phosphoribosylaminoimidazole carboxylase  ATP dependent
   5-amino-1-(5-phospho-D-ribosyl)imidazole + ATP + CO2 + H2O => 5-amino-1-(5-phospho-D-ribosyl)imidazole-4-carboxylate + ADP + 2 H+ + Phosphate  (cytosol)
   Genes: WP_079525808.1 and WP_079525809.1
Subsystem: Purine metabolism (De novo)

1. D-alanine transaminase, EC 2.6.1.21
   2-Oxoglutarate + D-Alanine <=> D-Glutamate + Pyruvate  (cytosol)
   Genes: WP_079529222.1
Subsystem: Stickland Reaction

1. Aldehyde dehydrogenase  formaldehyde  NAD, EC 1.2.1.46
   Formaldehyde + H2O + NAD+ => Formate + 2 H+ + NADH  (cytosol)
   Genes: WP_079525521.1 or WP_079527838.1
Subsystem: Redox Metabolism

1. Aldehyde dehydrogenase (indole-3-acetaldehyde, NAD), EC 1.2.1.3
   H2O + NAD+ + Indole 3 acetaldehyde => 2 H+ + NADH + Indole 3 acetate  (cytosol)
   Genes: WP_079527963.1
2. Tryptophan transaminase, EC 2.6.1.27
   2-Oxoglutarate + L-Tryptophan <=> L-Glutamate + Indolepyruvate  (cytosol)
   Genes: WP_079526383.1
Subsystem: Tryptophan metabolism

1. L-arginine transport via ABC system, EC 3.6.3.21
   ATP [cytosol] + H2O [cytosol] + L-Arginine [extracellular space] => ADP [cytosol] + L-Arginine [cytosol] + H+ [cytosol] + Phosphate [cytosol]
   Genes: WP_079525425.1 and WP_079528139.1 and WP_079530429.1
2. L-threonine transport via ABC system
   ATP [cytosol] + H2O [cytosol] + L-Threonine [extracellular space] => ADP [cytosol] + H+ [cytosol] + Phosphate [cytosol] + L-Threonine [cytosol]
   Genes: WP_079527635.1 and WP_079527637.1 and WP_079527701.1 and WP_079527705.1 and WP_079529110.1
Subsystem: ATP-driven transport

1. Betaine-aldehyde dehydrogenase, EC 1.2.1.8
   Betaine aldehyde + H2O + NADP+ => Glycine betaine + 2 H+ + NADPH  (cytosol)
   Genes: WP_079525782.1 or WP_079526159.1 or WP_079528080.1
2. CHOLINE-SULFATASE-RXN, EC 3.1.6.6
   H2O + Choline sulfate => Choline + H+ + Sulfate  (cytosol)
   Genes: WP_079530273.1
Subsystem: Alternate Carbon and Nitrogen source, Amines and Polyamines Metabolism

1. Benzaldehyde dehydrogenase, EC 1.2.1.29
   H2O + NAD+ + Benzaldehyde => 2 H+ + NADH + Benzoate  (cytosol)
   Genes: WP_079529199.1
2. VNDH 2, EC 1.2.1.64
   H2O + NAD+ + 4-Hydroxybenzaldehyde => 4-Hydroxybenzoate + 2 H+ + NADH  (cytosol)
   Genes: WP_079529199.1
Subsystem: Aromatic Compound degradation

1. Catechol 2 3 dioxygenase, EC 1.13.11.2
   O2 + Catechol => 2-Hydroxymuconate semialdehyde  (cytosol)
   Genes: WP_079525925.1
2. 2 hydroxymuconic semi aldehyde, EC 3.7.1.9
   H2O + 2-Hydroxymuconate semialdehyde => Formate + 2 H+ + 2-Oxopent-4-enoate  (cytosol)
   Genes: WP_079526848.1
Subsystem: Aromatic Compounds Degradation, Toluene Pathway

1. Choline dehydrogenase, EC 1.1.1.1
   Choline + NAD+ => Betaine aldehyde + H+ + NADH  (cytosol)
   Genes: WP_079526161.1
2. D amino acid oxidase, EC 1.4.3.3
   D-Alanine + H2O + O2 => Hydrogen peroxide + Ammonium + Pyruvate  (cytosol)
   Genes: WP_079528122.1
Subsystem: Other Amino Acid Metabolism

1. 2-dehydro-3-deoxy-D-gluconate transport via proton symport, reversible
   2-Dehydro-3-deoxy-D-gluconate [extracellular space] + H+ [extracellular space] <=> 2-Dehydro-3-deoxy-D-gluconate [cytosol] + H+ [cytosol]
2. D sorbitol transport in via proton symport
   H+ [extracellular space] + D-Sorbitol [extracellular space] => H+ [cytosol] + D-Sorbitol [cytosol]
Subsystem: Secondary transporters

1. Dihydroneopterin aldolase
   Dihydroneopterin => Glycolaldehyde + 2 Amino 4 hydroxy 6 hydroxymethyl 7 8 dihydropteridine  (cytosol)
   Genes: WP_079524787.1
Subsystem: Folate biosynthesis

1. DHORD3, EC 1.3.3.1
   (S)-Dihydroorotate + Menaquinone 6 <=> Orotate + Menaquinol 6  (cytosol)
Subsystem: UTP/CTP de novo Synthesis

1. GTP cyclohydrolase II
   GTP + 3 H2O => Formate + 2 H+ + Diphosphate + 2 5 Diamino 6 hydroxy 4 5 phosphoribosylamino pyrimidine  (cytosol)
   Genes: WP_079529142.1
2. Diaminohydroxyphosphoribosylaminopyrimidine deaminase
   H+ + H2O + 2 5 Diamino 6 hydroxy 4 5 phosphoribosylamino pyrimidine => 5-Amino-6-(5'-phosphoribosylamino)uracil + Ammonium  (cytosol)
   Genes: WP_079528466.1
Subsystem: Riboflavin metabolism

1. Decaprenyl synthase, EC 2.5.1.91
   Farnesyl diphosphate + 7 Isopentenyl diphosphate => 7 Diphosphate + All trans Decaprenyl diphosphate  (cytosol)
2. Undecaprenyl-diphosphate synthase
   Isopentenyl diphosphate + All trans Decaprenyl diphosphate => Diphosphate + Undecaprenyl diphosphate  (cytosol)
   Genes: WP_079529875.1
Subsystem: Polyprenyl Metabolism

1. Fatty acid oxidation (tetradecanoate)
   ATP + 7 CoA + 6 FAD + 6 H2O + 6 NAD+ + Tetradecanoate (n-C14:0) => 7 Acetyl-CoA + AMP + 6 FADH2 + 6 H+ + 6 NADH + Diphosphate  (cytosol)
2. Malonyl-CoA Decarboxylase cytoplasmic, EC 4.1.1.9
   H+ + Malonyl-CoA => Acetyl-CoA + CO2  (cytosol)
   Genes: WP_079529122.1
Subsystem: Fatty Acid Metabolism

1. D Fructose 1 phosphate D glyceraldehyde 3 phosphate lyase, EC 4.1.2.13
   D-Fructose 1-phosphate <=> Dihydroxyacetone phosphate + D-Glyceraldehyde  (cytosol)
   Genes: WP_079528309.1
2. D sorbitol dehydrogenase  D fructose producing, EC 1.1.1.15
   NAD+ + D-Sorbitol => D-Fructose + H+ + NADH  (cytosol)
   Genes: WP_079527784.1 or WP_079527786.1
Subsystem: Fructose and mannose metabolism

1. Formate dehydrogenase, EC 1.2.1.2
   Formate + NAD+ => CO2 + NADH  (cytosol)
   Genes: WP_079529000.1 and WP_079529543.1
Subsystem: Methane metabolism

1. Quinon:iron(III) oxidoreductase
   2 Fe3+ [extracellular space] + Ubiquinol [cytosol] => 2 Fe2+ [extracellular space] + 2 H+ [extracellular space] + Ubiquinone [cytosol]
Subsystem: Energy Metabolism

1. Glycine cleavage complex, EC 2.1.2.10
   5,6,7,8-Tetrahydrofolate + S Aminomethyldihydrolipoylprotein => 5,10-Methylenetetrahydrofolate + Ammonium + Dihydrolipolprotein  (cytosol)
   Genes: WP_079530261.1 or (WP_079526967.1 and WP_079530261.1)
Subsystem: One carbon pool by folate

1. Glutathione peridoxase, EC 1.11.1.9
   2 Reduced glutathione + Hydrogen peroxide => Oxidized glutathione + 2 H2O  (cytosol)
   Genes: WP_079526067.1
Subsystem: Glutathione metabolism

1. 2-hydroxyhepta-2,4-diene-1,7-dioate isomerase
   2-Hydroxyhepta-2-4-dienedioate <=> 2-Oxohept-3-ene-1,7-dioate  (cytosol)
   Genes: WP_079525913.1 or WP_079525915.1
Subsystem: Tyrosine metabolism

1. Hydroxymethylglutaryl-CoA lyase, EC 4.1.3.4
   Hydroxymethylglutaryl CoA => Acetoacetate + Acetyl-CoA  (cytosol)
   Genes: WP_079530022.1
Subsystem: Terpenoid backbone biosynthesis

1. Potassium transport out via proton antiport
   Potassium [cytosol] + H+ [extracellular space] => H+ [cytosol] + Potassium [extracellular space]
   Genes: WP_079529999.1 or WP_079530347.1 or WP_079530348.1 or WP_079530349.1 or WP_079530351.1 or WP_079530352.1
Subsystem: Channel-type facilitator

1. Mehler reaction, EC 1.6.3.2
   H+ + NADPH + 0.5 O2 => H2O + NADP+  (cytosol)
   Genes: WP_079525255.1
Subsystem: Photosynthesis

1. Myo Inositol 1 phosphate synthase, EC 5.5.1.4
   D-Glucose 6-phosphate => 1D-myo-Inositol 1-phosphate  (cytosol)
   Genes: WP_079530208.1
Subsystem: Inositol phosphate metabolism

1. Methylmalonate-semialdehyde dehydrogenase (propanol), EC 1.2.1.87
   CoA + NAD+ + Propanal <=> H+ + NADH + Propanoyl-CoA  (cytosol)
   Genes: WP_079526194.1
Subsystem: 1 2 Propanediol Catabolism

1. Methylmalonate-semialdehyde dehydrogenase (malonic semialdehyde), EC 1.2.1.27
   CoA + Malonate semialdehyde + NAD+ => Acetyl-CoA + CO2 + NADH  (cytosol)
   Genes: WP_079526194.1
Subsystem: Inositol Metabolism

1. 5,10-methylenetetrahydrofolate reductase (Ferredoxin) Electron bifurcating
   H+ + 5,10-Methylenetetrahydrofolate + 2 NADH + Ferredoxin (oxidized form 4:2) <=> 5-Methyltetrahydrofolate + 2 NAD+ + Ferredoxin (reduced form 4:2)  (cytosol)
Subsystem: Wood Ljungadhl Pathway

1. NADPHQR
   H+ + NADPH + Menaquinone 6 => NADP+ + Menaquinol 6  (cytosol)
   Genes: WP_079525429.1
Subsystem: Respiratory chain

1. Ammomnium proton dissociation
   H+ + Ammonia <=> Ammonium  (cytosol)
   Genes: none (spontaneous)
Subsystem: Other

1. Nucleoside-triphosphatase (ATP), EC 3.6.4.9
   ATP + H2O => ADP + H+ + Phosphate  (cytosol)
   Genes: WP_079524793.1 or WP_079529799.1 or WP_079530323.1
2. ATP maintenance requirement, EC 3.6.1.15, 3.6.1.3, 3.6.1.5
   ATP + H2O => ADP + H+ + Phosphate  (cytosol)
   Genes: none (spontaneous)
Subsystem: Biomass and maintenance functions

1. Pyruvate carboxylase, EC 6.4.1.1
   ATP + Bicarbonate + Pyruvate => ADP + H+ + Oxaloacetate + Phosphate  (cytosol)
   Genes: WP_079529718.1 or WP_079530020.1 or WP_079530021.1 or (WP_079530020.1 and WP_079530021.1)
2. Pyruvate dehydrogenase (dihydrolipoamide dehydrogenase) reversible, EC 1.8.1.4
   NAD+ + Dihydrolipoamide => H+ + NADH + Lipoamide  (cytosol)
   Genes: WP_079527917.1 or WP_079529213.1 or WP_079529700.1
Subsystem: TCA cycle

1. Pyruvate dehydrogenase (lipoamide), EC 1.2.4.1
   H+ + Pyruvate + Lipoamide => CO2 + S-Acetyldihydrolipoamide  (cytosol)
   Genes: WP_079527917.1
2. Pyruvate dehydrogenase (dihydrolipoamide) reversible, EC 2.3.1.12
   CoA + S-Acetyldihydrolipoamide <=> Acetyl-CoA + Dihydrolipoamide  (cytosol)
Subsystem: Gluconeogenesis

1. Pullulane hydrolysis by alpha-1,6 pullulanase and ?
   399 H2O + Pullulan (n=1200 repeat units, alpha-1,4 and alph-1,6 bounds) => 400 Maltotriose  (extracellular space)
   Genes: WP_079530585.1
Subsystem: Starch metabolism

1. Pyridoxine oxidase, EC 1.4.3.5
   O2 + Pyridoxine => Hydrogen peroxide + Pyridoxal  (cytosol)
   Genes: WP_079525627.1 or WP_079527875.1
Subsystem: Vitamin B6 metabolism

1. Pyridoxal oxidase, EC 1.4.3.5
   2 Hydrogen peroxide + Pyridoxamine => 2 H2O + Ammonium + 0.5 O2 + Pyridoxal  (cytosol)
   Genes: WP_079527875.1
Subsystem: Pyridoxine Metabolism

1. Raffinose hydrolyzing enzyme, EC 3.2.1.26
   H2O + Raffinose => D-Fructose + Melibiose  (cytosol)
   Genes: WP_079528561.1
Subsystem: Raffinose Metabolism

1. Succinyl-coA reductase (NADPH), EC 1.2.1.76
   H+ + NADPH + Succinyl-CoA <=> CoA + NADP+ + Succinic semialdehyde  (cytosol)
   Genes: WP_079528858.1
Subsystem: Oxidoreduction of electron transfer metabolites

1. Succinate transport via ABC system
   ATP [cytosol] + H2O [cytosol] + Succinate [extracellular space] => ADP [cytosol] + H+ [cytosol] + Phosphate [cytosol] + Succinate [cytosol]
   Genes: WP_079528737.1
Subsystem: SUCC transport

1. Hydrogen peroxide reductase (thioredoxin), EC 1.11.1.16
   Hydrogen peroxide + Reduced thioredoxin => 2 H2O + Oxidized thioredoxin  (cytosol)
   Genes: (WP_079526703.1 and WP_079530003.1) or (WP_079526703.1 and WP_079530553.1) or (WP_079528983.1 and WP_079529683.1)
Subsystem: Cofactor and Prosthetic Group Metabolism

1. UDP-N-acetyl-D-glucosamine 2-epimerase (Hydrolysis), EC 5.1.3.7
   H2O + UDP-N-acetyl-D-glucosamine => N-Acetyl-D-mannosamine + H+ + UDP  (cytosol)
   Genes: WP_079527466.1 or WP_079528159.1 or WP_079528279.1
Subsystem: Aminosugar metabolism

1. Xylanase (endo-acting) (extracellular)
   H2O + Xylan (12 backbone units, 3 glcur side chain) => Xylan (4 backbone units, 1 glcur side chain) + Xylan (8 backbone units, 2 glcur side chain)  (extracellular space)
   Genes: WP_079527758.1
2. Xylanase (endo-acting) (extracellular)
   H2O + Xylan (8 backbone units, 2 glcur side chain) => 2 Xylan (4 backbone units, 1 glcur side chain)  (extracellular space)
   Genes: WP_079527758.1
Subsystem: Xylan Metabolism